Pathway: Exopolysaccharide biosynthesis - Xanthomonas axonopodis Xac29-1
KEGG pathway xao00543
Organism: Xanthomonas axonopodis Xac29-1 (Prokaryotes > Bacteria > other Gammaproteobacteria > Xanthomonas)
Projected from a reference pathway through KEGG orthologs, so not all of it need apply to this organism.
Only part of this genome's gene assignments is listed here.
Class: Metabolism > Glycan biosynthesis and metabolism

[Genes]
- XAC29_13155: GumD protein [K13656; EC 2.7.8.31]
- XAC29_13135: GumH protein [K13657; EC 2.4.1.252]
- XAC29_13130: GumI protein [K13658; EC 2.4.1.251]
- XAC29_13120: GumK protein [K13659; EC 2.4.1.264]
- XAC29_13145: GumF protein [K13663; EC 2.3.1.-]
